Protein biosynthesis > organelle machinery > plastidial ribosome > large ribosomal subunit proteome > component psRPL1
Miscanthus sinensis, MapMan bin assignment (PLAZA 5.0)

Identifier: 17.7.2.1.1
Parent bin: Protein biosynthesis > organelle machinery > plastidial ribosome > large ribosomal subunit proteome

Genes assigned to this bin (2):
- Misin16G127700
- Misin17G127600
